Glycine, serine, alanine, and threonine metabolism in Cesiribacter andamanensis AMV16
Subsystem of EMBL GEMs Cesiribacter andamanensis AMV16, a genome-scale metabolic model of Cesiribacter andamanensis AMV16. It holds 4 reactions and 3 genes.
The model file names no subsystems; reactions are grouped by the subsystem or pathway that their identifiers have in BiGG, VMH, KEGG or MetaCyc, so a group may be only a fragment of its pathway.

reaction | equation | compartment | EC | gene rule | PMID
GLYATi: Glycine C acetyltransferase  irreversible | L-2-Amino-3-oxobutanoate + Coenzyme A -> Acetyl-CoA + Glycine | cytosol | 2.3.1.37 | WP_009193695.1 | -
HSDx | L-Homoserine + Nicotinamide adenine dinucleotide <-> L-Aspartate 4-semialdehyde + H+ + Nicotinamide adenine dinucleotide - reduced | cytosol | 1.1.1.3 | WP_009193886.1 | -
THRA2i: L-allo-Threonine Aldolase | L-Allo-threonine -> Acetaldehyde + Glycine | cytosol | 4.1.2.5 | WP_009193897.1 | -
THRAi: Threonine aldolase | L-Threonine -> Acetaldehyde + Glycine | cytosol | 4.1.2.5 | WP_009193897.1 | -